Cell cycle organisation > cell cycle control > cyclin-dependent regulation > cyclin-dependent protein kinase complex > catalytic component CDKA
Brachypodium distachyon, MapMan bin assignment (PLAZA 5.0)

Identifier: 13.1.1.2.1
Parent bin: Cell cycle organisation > cell cycle control > cyclin-dependent regulation > cyclin-dependent protein kinase complex

Genes assigned to this bin (2):
- LOC100821247 (cyclin-dependent kinase A-1)
- LOC100829615 (cyclin-dependent kinase A-2)
